Organism: Cyanidioschyzon merolae
Source: MapMan bin assignment (Mercator4 X4, Ensembl Plants 39)

PHT1 transporter (2):
CYME_CMM113C, CYME_CMN019C

MapMan bin: Nutrient uptake > phosphorus assimilation > phosphate uptake
Identifier: 25.3.2
Parent bin: Nutrient uptake > phosphorus assimilation
Child terms with annotated genes: Nutrient uptake > phosphorus assimilation > phosphate uptake > PHT1 phosphate transporter (2)
